FAD biosynthesis in Vitreoscilla filiformis

Class: Cofactor biosynthesis. Proteins placed by automatic annotation (unreviewed entries).

Sub-pathway: FAD from FMN
Step 1 of 1: FAD synthase (EC 2.7.7.2); riboflavin kinase (EC 2.7.1.26). Genes: VITFI_CDS1565 (A0A221KEW3)
  FMN + ATP + H(+) = FAD + diphosphate [RHEA:17237]
  riboflavin + ATP = FMN + ADP + H(+) [RHEA:14357]
